Target: Ulk2
Organism: Rattus norvegicus (translated from human by orthology)
Identifier: A0A8I6ALB0

Regulation collected from pathway and interaction resources:
1. Mtor inhibits Ulk2 [ACSN, ARN, InnateDB, SIGNOR, SPIKE, Wang; PMID 11274345, 12150925, 12408816, 15755954, 17680028, 18000759, 19151919, 19225151, 19446321, 19568798, 19706736, 19864431, 21157483, 19211836]
2. Rptor acts on Ulk2 [ACSN; PMID 11274345, 12150925, 12408816, 15755954, 17680028, 18000759, 19151919, 19225151, 19446321, 19568798, 19706736, 19864431, 21157483]
3. Ulk2 acts on Ulk2 [HINT, InnateDB, SPIKE; PMID 19225151, 20562859, 30782972, 33200929, 18936157]
4. A6JFI0 activates Ulk2 [HINT, InnateDB, SPIKE; PMID 19225151, 20562859, 18936157]
5. Atg13 activates Ulk2 [HINT, InnateDB, SIGNOR, SPIKE; PMID 19225151, 20562859]
6. Prkaca acts on Ulk2 [PhosphoSite, iPTMnet; PMID 26052940]
7. Tp53 (Cellular tumor antigen p53) acts on Ulk2 [ARN; PMID 21475306]
8. Binding partners, no direction known: Atg101 [HINT, SPIKE; PMID 20562859, 33961781, 35271311]; Cdc37 [SPIKE; PMID 20562859]